Pathway: Protein export - Quillaja saponaria (soapbark tree)
KEGG pathway qsa03060
Organism: Quillaja saponaria (soapbark tree) (Eukaryotes > Plants > Eudicots > Quillaja family)
Genes are placed on KEGG's reference pathway by orthology. The organism may not use every step.
Class: Genetic Information Processing > Folding, sorting and degradation

[Genes]
* O6P43_023930: Inner membrane ALBINO3-like protein 1, chloroplastic [K03217]
* O6P43_008028: Mitochondrial inner membrane protein OXA1 [K03217]
* O6P43_000223: Inner membrane protein ALBINO3, chloroplastic [K03217]
* O6P43_028252: Inner membrane protein ALBINO3, chloroplastic [K03217]
* O6P43_030540: Inner membrane ALBINO3-like protein 1, chloroplastic [K03217]
* O6P43_004120: Mitochondrial inner membrane protein OXA1 [K03217]
* O6P43_007324: Protein translocase subunit SecA [K03070; EC 7.4.2.8]
* O6P43_019787: Protein translocase subunit SecA [K03070; EC 7.4.2.8]
* O6P43_009583: Signal recognition particle 54 kDa protein [K03106; EC 3.6.5.4]
* O6P43_027889: Signal recognition particle 54 kDa protein [K03106; EC 3.6.5.4]
* O6P43_017573: Signal recognition particle 54 kDa protein, chloroplastic [K03110]
* O6P43_001063: protein transport protein Sec61 subunit alpha-like [K10956]
* O6P43_029204: protein transport protein Sec61 subunit alpha-like [K10956]
* O6P43_002915: Preprotein translocase subunit SECY, chloroplastic [K10956]
* O6P43_022270: Preprotein translocase subunit SECY, chloroplastic [K10956]
* O6P43_017367: Protein transport protein Sec61 subunit beta [K09481]
* O6P43_000306: Protein transport protein Sec61 subunit beta [K09481]
* O6P43_027012: Protein transport protein Sec61 subunit beta [K09481]
* O6P43_028351: Protein transport protein Sec61 subunit beta [K09481]
* O6P43_011827: Protein transport protein Sec61 subunit gamma [K07342]
* O6P43_030718: Protein transport protein Sec61 subunit gamma [K07342]
* O6P43_031137: Protein transport protein Sec61 subunit gamma [K07342]
* O6P43_022538: Protein transport protein Sec61 subunit gamma [K07342]
* O6P43_020292: Translocation protein Sec62 [K12275]
* O6P43_013956: Translocation protein Sec62 [K12275]
* O6P43_032454: DnaJ protein like [K09540]
* O6P43_034370: Luminal binding heat shock protein 70 [K09490; EC 5.6.1.10]
* O6P43_024072: Luminal binding heat shock protein 70 [K09490; EC 5.6.1.10]
* O6P43_011097: Luminal binding heat shock protein 70 [K09490; EC 5.6.1.10]
* O6P43_010554: Signal recognition particle 9 kDa protein [K03109]
* O6P43_006947: Signal recognition particle 9 kDa protein [K03109]
* O6P43_000034: Signal recognition particle 14 kDa protein [K03104]
* O6P43_023899: Signal recognition particle subunit SRP72 [K03108]
* O6P43_023508: Signal recognition particle subunit SRP68 [K03107]
* O6P43_000493: signal recognition particle 19 kDa protein [K03105]
* O6P43_028554: Signal recognition particle 19 kDa protein [K03105]
* O6P43_021923: signal recognition particle 19 kDa protein [K03105]
* O6P43_002979: signal recognition particle receptor alpha subunit family protein [K13431]
* O6P43_022203: signal recognition particle receptor alpha subunit family protein [K13431]
* O6P43_008325: Signal recognition particle receptor subunit beta [K12272]
* O6P43_005440: Signal recognition particle receptor subunit beta [K12272]
* O6P43_017536: ATPase [K01551; EC 7.3.2.7, 7.3.-.-]
* O6P43_027155: ATPase [K01551; EC 7.3.2.7, 7.3.-.-]
* O6P43_005019: ATPase [K01551; EC 7.3.2.7, 7.3.-.-]
* O6P43_008587: Golgi to ER traffic protein 4-like [K23387]
* O6P43_005077: Golgi to ER traffic protein 4-like [K23387]
* O6P43_023769: Large proline-rich protein bag6 [K23390]
* O6P43_019753: Small glutamine-rich tetratricopeptide repeat-containing protein [K16365]
* O6P43_015190: Small glutamine-rich tetratricopeptide repeat-containing protein [K16365]
* O6P43_024956: CHD5-like protein [K22384]
* O6P43_033516: protein GET1-like isoform X2 [K22384]
* O6P43_002950: Transmembrane protein [K27164]
* O6P43_022245: Transmembrane protein [K27164]
* O6P43_007632: sec-independent protein translocase protein TATA, chloroplastic [K03116]
* O6P43_011211: sec-independent protein translocase protein TATA, chloroplastic [K03116]
* O6P43_032669: sec-independent protein translocase protein TATC, chloroplastic [K03118]
* O6P43_018882: Processing peptidase [K03100; EC 3.4.21.89]
* O6P43_004025: chloroplast processing peptidase [K03100; EC 3.4.21.89]
* O6P43_015139: Chloroplast processing peptidase [K03100; EC 3.4.21.89]
* O6P43_016104: Processing peptidase [K03100; EC 3.4.21.89]
* O6P43_023869: Signal peptidase subunit [K12946; EC 3.4.-.-]
* O6P43_030589: Signal peptidase subunit [K12946; EC 3.4.-.-]
* O6P43_019233: Signal peptidase complex subunit [K12947; EC 3.4.-.-]
* O6P43_015752: Signal peptidase complex subunit [K12947; EC 3.4.-.-]
* O6P43_007540: Signal peptidase complex subunit 3 [K12948; EC 3.4.-.-]
* O6P43_011128: Signal peptidase complex subunit 3 [K12948; EC 3.4.-.-]
* O6P43_018039: Signal peptidase I [K13280; EC 3.4.21.89]
* O6P43_027869: Signal peptidase I [K13280; EC 3.4.21.89]
* O6P43_023080: Signal peptidase I [K13280; EC 3.4.21.89]
* O6P43_001117: mitochondrial inner membrane protease subunit 1 [K09647; EC 3.4.21.-]
* O6P43_032105: mitochondrial inner membrane protease subunit 1-like [K09647; EC 3.4.21.-]
* O6P43_016615: putative Mitochondrial inner membrane protease subunit [K09648; EC 3.4.21.-]
* O6P43_026217: putative Mitochondrial inner membrane protease subunit [K09648; EC 3.4.21.-]
